N-acetylneuraminate degradation in Eubacterium coprostanoligenes

Class: Amino-sugar metabolism. Proteins placed by automatic annotation (unreviewed entries).

Sub-pathway: D-fructose 6-phosphate from N-acetylneuraminate
Step 3 of 5: N-acylglucosamine-6-phosphate 2-epimerase (EC 5.1.3.9). Genes: nanE (SAMN02745114_00956, A0A1T4LNU6)
  an N-acyl-D-glucosamine 6-phosphate = an N-acyl-D-mannosamine 6-phosphate [RHEA:23932]
Step 5 of 5: glucosamine-6-phosphate deaminase (EC 3.5.99.6). Genes: nagB (SAMN02745114_00825, A0A1T4LBG2)
  alpha-D-glucosamine 6-phosphate + H2O = beta-D-fructose 6-phosphate + NH4(+) [RHEA:12172]
